MapMan bin: Cellular respiration > tricarboxylic acid cycle > succinate dehydrogenase complex > components > membrane-anchor component SDH3
Species: Fragaria vesca
Database: MapMan bin assignment (PLAZA 5.0)
Identifier: 2.3.6.1.3
Parent bin: Cellular respiration > tricarboxylic acid cycle > succinate dehydrogenase complex > components

Genes assigned to this bin (1):
- FvH4_2g13880
